Organism: Zostera marina
Source: MapMan bin assignment (PLAZA 5.0)

Genes assigned to this bin (1):
- Zosma03g01060

MapMan bin: RNA processing > RNA 3'-end processing > mRNA polyadenylation > Cleavage Stimulatory Factor (CstF) complex > component ESP1
Identifier: 16.3.1.3.4
Parent bin: RNA processing > RNA 3'-end processing > mRNA polyadenylation > Cleavage Stimulatory Factor (CstF) complex
